Organism: Hymenobacter jejuensis. Proteins placed by automatic annotation (unreviewed entries).

Sub-pathway: phenylpyruvate from prephenate
Step 1 of 1: prephenate dehydratase (EC 4.2.1.51). Genes: FHG12_08325 (A0A5B8A1S4)
  prephenate + H(+) = 3-phenylpyruvate + CO2 + H2O [RHEA:21648]

Pathway: L-phenylalanine biosynthesis (amino-acid biosynthesis) in Hymenobacter jejuensis.
